A KEGG organism pathway
Organism: Halomonas litopenaei (Prokaryotes > Bacteria > other Gammaproteobacteria > Halomonas)
Derived from the reference map by orthology, which does not show that the pathway is active here.
Only part of this genome's gene assignments is listed here.

## Reactions
Enzyme N6-(dihydrolipoyl)lysine => Enzyme N6-(lipoyl)lysine. Enzyme N6-(dihydrolipoyl)lysine + NAD+ <=> Enzyme N6-(lipoyl)lysine + NADH + H+ (R07618, EC 1.8.1.4). Catalysed by dihydrolipoyl dehydrogenase: lpdA (ACS8MR_14465).
3-Methylglutaconyl-CoA <=> (S)-3-Hydroxy-3-methylglutaryl-CoA. (S)-3-Hydroxy-3-methylglutaryl-CoA <=> 3-Methylglutaconyl-CoA + H2O (R02085, EC 4.2.1.18). Catalysed by methylglutaconyl-CoA hydratase: ACS8MR_08530.
2-Methylbut-2-enoyl-CoA => (2S,3S)-3-Hydroxy-2-methylbutanoyl-CoA. (2S,3S)-3-Hydroxy-2-methylbutanoyl-CoA <=> 2-Methylbut-2-enoyl-CoA + H2O (R04204, EC 4.2.1.17). Catalysed by 3-hydroxyacyl-CoA dehydrogenase / enoyl-CoA hydratase / 3-hydroxybutyryl-CoA epimerase / enoyl-CoA isomerase: fadB (ACS8MR_14635).
(2S,3S)-3-Hydroxy-2-methylbutanoyl-CoA <=> 2-Methylacetoacetyl-CoA. (2S,3S)-3-Hydroxy-2-methylbutanoyl-CoA + NAD+ <=> 2-Methylacetoacetyl-CoA + NADH + H+ (R04203, EC 1.1.1.35). Catalysed by 3-hydroxyacyl-CoA dehydrogenase / enoyl-CoA hydratase / 3-hydroxybutyryl-CoA epimerase / enoyl-CoA isomerase: fadB.
2-Methylacetoacetyl-CoA => Propanoyl-CoA + Acetyl-CoA. Propanoyl-CoA + Acetyl-CoA <=> CoA + 2-Methylacetoacetyl-CoA (R00927, EC 2.3.1.16). Catalysed by acetyl-CoA acyltransferase: fadA (ACS8MR_14630).
Acetyl-CoA <=> Acetoacetyl-CoA. 2 Acetyl-CoA <=> CoA + Acetoacetyl-CoA (R00238, EC 2.3.1.16). Catalysed by acetyl-CoA acyltransferase: fadA.
2-Methylprop-2-enoyl-CoA => (S)-3-Hydroxyisobutyryl-CoA. 2-Methylprop-2-enoyl-CoA + H2O <=> (S)-3-Hydroxyisobutyryl-CoA (R04224, EC 4.2.1.17). Catalysed by 3-hydroxyacyl-CoA dehydrogenase / enoyl-CoA hydratase / 3-hydroxybutyryl-CoA epimerase / enoyl-CoA isomerase: fadB.
(S)-3-Hydroxyisobutyrate <=> (S)-Methylmalonate semialdehyde. (S)-3-Hydroxyisobutyrate + NAD+ <=> (S)-Methylmalonate semialdehyde + NADH + H+ (R05066, EC 1.1.1.31). Catalysed by 3-hydroxyisobutyrate dehydrogenase: mmsB (ACS8MR_09115).
3-Methylcrotonyl-CoA <=> 3-Hydroxyisovaleryl-CoA. 3-Hydroxyisovaleryl-CoA <=> 3-Methylcrotonyl-CoA + H2O (R04137, EC 4.2.1.17). Catalysed by 3-hydroxyacyl-CoA dehydrogenase / enoyl-CoA hydratase / 3-hydroxybutyryl-CoA epimerase / enoyl-CoA isomerase: fadB.

This pathway is Valine, leucine and isoleucine degradation - Halomonas litopenaei.
KEGG pathway hlb00280
Class: Metabolism > Amino acid metabolism
